Carbohydrate-active enzymes of one genome, by CAZy family (locus or protein name [GenBank protein]).
Glycoside Hydrolases (GH) in 34 proteins; GlycosylTransferases (GT) in 46 proteins; Carbohydrate Esterases (CE) in 4 proteins; Carbohydrate-Binding Modules (CBM) in 10 proteins

GH3
  DVK85_03645 [AXG73372.1]
  DVK85_11735 [AXG74861.1]
  DVK85_11285 [AXG74782.1]
  DVK85_01125 [AXG72905.1]
GH5
  DVK85_01185 [AXG72916.1]
  DVK85_01130 [AXG72906.1]
  DVK85_00955 [AXG72874.1]
GH13
  DVK85_07720 [AXG74134.1]
  DVK85_07780 [AXG74146.1]
  DVK85_00800 [AXG72845.1]
  DVK85_07775 [AXG74145.1]
  DVK85_07765 [AXG74143.1]
  DVK85_00580 [AXG72806.1]
GH16
  DVK85_11740 [AXG74862.1]
GH23
  DVK85_13165 [AXG75312.1]
GH23+CBM50+CBM50
  DVK85_05135 [AXG73648.1]
GH25
  DVK85_02395 [AXG73136.1]
GH26
  DVK85_01180 [AXG72915.1]
  DVK85_01160 [AXG72912.1]
GH27
  DVK85_01135 [AXG72907.1]
GH31
  DVK85_07770 [AXG74144.1]
GH37
  DVK85_01935 [AXG73055.1]
GH43
  DVK85_03650 [AXG73373.1]
GH53
  DVK85_08305 [AXG75259.1]
GH64
  DVK85_11415 [AXG74804.1]
GH65
  DVK85_07760 [AXG74142.1]
GH73+CBM50
  DVK85_00930 [AXG72869.1]
GH97
  DVK85_11820 [AXG75303.1]
GH130
  DVK85_01170 [AXG75195.1]
GH144
  DVK85_03635 [AXG73370.1]
GH163
  DVK85_09220 [AXG74403.1]
GH171
  DVK85_08545 [AXG74279.1]
GT2
  DVK85_13220 [AXG75139.1]
  DVK85_12135 [AXG74935.1]
  DVK85_10240 [AXG74592.1]
  DVK85_12160 [AXG74940.1]
  DVK85_12365 [AXG74981.1]
  DVK85_00940 [AXG72871.1]
  DVK85_01770 [AXG73029.1]
  DVK85_01765 [AXG73028.1]
  DVK85_05375 [AXG73691.1]
  DVK85_04130 [AXG73462.1]
  DVK85_09210 [AXG74401.1]
  DVK85_00235 [AXG72743.1]
  DVK85_12380 [AXG74984.1]
  DVK85_08870 [AXG74335.1]
  DVK85_05355 [AXG73687.1]
GT2+GT9
  DVK85_12360 [AXG74980.1]
GT4
  DVK85_02485 [AXG73151.1]
  DVK85_12385 [AXG74985.1]
  DVK85_12140 [AXG74936.1]
  DVK85_02465 [AXG73147.1]
  DVK85_11275 (BshA) [AXG74780.1]
  DVK85_02475 [AXG73149.1]
  DVK85_05385 [AXG73693.1]
  DVK85_02480 [AXG73150.1]
  DVK85_05390 [AXG73694.1]
GT5
  DVK85_05995 (fragment) [AXG73812.1]
GT9
  DVK85_05435 [AXG75232.1]
  DVK85_06285 [AXG73868.1]
GT19
  DVK85_03525 [AXG73350.1]
GT20
  DVK85_10150 [AXG74575.1]
GT28
  DVK85_08400 (MurG) [AXG74256.1]
GT30
  DVK85_08040 [AXG74190.1]
GT51
  DVK85_05630 [AXG73741.1]
  DVK85_04860 [AXG73594.1]
  DVK85_07490 (PbpC) [AXG75248.1]
  DVK85_06025 [AXG73818.1]
GT119
  DVK85_03495 [AXG73344.1]
  DVK85_08395 [AXG74255.1]
GTnc
  DVK85_04065 [AXG73450.1]
  DVK85_10445 [AXG74630.1]
  DVK85_02505 (fragment) [AXG73155.1]
  DVK85_12150 [AXG74938.1]
  DVK85_00960 [AXG72875.1]
  DVK85_00090 [AXG72714.1]
  DVK85_12155 [AXG74939.1]
CE4
  DVK85_03870 [AXG73414.1]
CE11
  DVK85_10290 [AXG74601.1]
CE14
  DVK85_12650 (Bshb1) [AXG75030.1]
CE20
  DVK85_01120 [AXG72904.1]
CBM50
  DVK85_02205 [AXG73103.1]
CBM50+CBM50+CBM50
  DVK85_12890 [AXG75076.1]
CBM50+CBM50+CBM50+CBM50
  DVK85_12885 [AXG75075.1]
CBM98+CBM48+GH13
  DVK85_07725 [AXG74135.1]
CBM102
  DVK85_08280 [AXG74235.1]
CBM102+CBM102
  DVK85_11725 [AXG74859.1]
CBM103+GH16
  DVK85_11730 [AXG74860.1]

Name of this entry: Flavobacterium arcticum SM1502.